# Pantothenate and CoA biosynthesis - Paenibacillus mucilaginosus KNP414
KEGG pathway pms00770
Organism: Paenibacillus mucilaginosus KNP414 (Prokaryotes > Bacteria > Bacilli > Paenibacillus)
Derived from the reference map by orthology, which does not show that the pathway is active here.
Class: Metabolism > Metabolism of cofactors and vitamins

[Pantothenate biosynthesis, valine/L-aspartate => pantothenate (module M00119, complete in this genome)]
(1) L-Valine <=> 3-Methyl-2-oxobutanoic acid. L-Valine + 2-Oxoglutarate <=> 3-Methyl-2-oxobutanoic acid + L-Glutamate (R01214, EC 2.6.1.42). Catalysed by branched-chain amino acid aminotransferase: ilvK (KNP414_02496).
(2) 3-Methyl-2-oxobutanoic acid => 2-Dehydropantoate. 5,10-Methylenetetrahydrofolate + 3-Methyl-2-oxobutanoic acid + H2O <=> Tetrahydrofolate + 2-Dehydropantoate (R01226, EC 2.1.2.11). Catalysed by 3-methyl-2-oxobutanoate hydroxymethyltransferase: KNP414_02822.
(3) 2-Dehydropantoate <=> (R)-Pantoate. (R)-Pantoate + NADP+ <=> 2-Dehydropantoate + NADPH + H+ (R02472, EC 1.1.1.169). Catalysed by 2-dehydropantoate 2-reductase: KNP414_04085.
(4) New starting compound: L-Aspartate => beta-Alanine. L-Aspartate <=> beta-Alanine + CO2 (R00489, EC 4.1.1.11). Catalysed by aspartate 1-decarboxylase: panD (KNP414_02824).
(5) (R)-Pantoate + beta-Alanine => Pantothenate. ATP + (R)-Pantoate + beta-Alanine <=> AMP + Diphosphate + Pantothenate (R02473, EC 6.3.2.1). Catalysed by pantoate--beta-alanine ligase: panC (KNP414_02823).

[Coenzyme A biosynthesis, pantothenate => CoA (module M00120, complete in this genome)]
(1) Pantothenate => D-4'-Phosphopantothenate. ATP + Pantothenate <=> ADP + D-4'-Phosphopantothenate (R03018, EC 2.7.1.33). Catalysed by type III pantothenate kinase: coaX (KNP414_07573).
(2) D-4'-Phosphopantothenate => (R)-4'-Phosphopantothenoyl-L-cysteine. CTP + D-4'-Phosphopantothenate + L-Cysteine <=> CMP + Diphosphate + (R)-4'-Phosphopantothenoyl-L-cysteine (R04231, EC 6.3.2.5). Catalysed by phosphopantothenoylcysteine decarboxylase / phosphopantothenate---cysteine ligase: coaBC (KNP414_05910).
(3) (R)-4'-Phosphopantothenoyl-L-cysteine => Pantetheine 4'-phosphate. (R)-4'-Phosphopantothenoyl-L-cysteine <=> Pantetheine 4'-phosphate + CO2 (R03269, EC 4.1.1.36). Catalysed by phosphopantothenoylcysteine decarboxylase / phosphopantothenate---cysteine ligase: coaBC.
(4) Pantetheine 4'-phosphate <=> Dephospho-CoA. ATP + Pantetheine 4'-phosphate <=> Diphosphate + Dephospho-CoA (R03035, EC 2.7.7.3). Catalysed by pantetheine-phosphate adenylyltransferase: coaD (KNP414_05869).
(5) Dephospho-CoA => CoA. ATP + Dephospho-CoA <=> ADP + CoA (R00130, EC 2.7.1.24). Catalysed by dephospho-CoA kinase: KNP414_01303.

[Pyrimidine degradation, uracil => beta-alanine, thymine => 3-aminoisobutanoate (module M00046, complete in this genome)]
(1) Uracil <=> 5,6-Dihydrouracil. 5,6-Dihydrouracil + NAD+ <=> Uracil + NADH + H+ (R00977, EC 1.3.1.1). Catalysed by dihydropyrimidine dehydrogenase (NAD+) subunit PreT: KNP414_02474; dihydropyrimidine dehydrogenase (NAD+) subunit PreA: KNP414_02475.
(2) 5,6-Dihydrouracil => 3-Ureidopropionate. 5,6-Dihydrouracil + H2O <=> 3-Ureidopropionate (R02269, EC 3.5.2.2). Catalysed by dihydropyrimidinase: KNP414_02476.
(3) 3-Ureidopropionate => beta-Alanine. 3-Ureidopropionate + H2O <=> beta-Alanine + CO2 + Ammonia (R00905, EC 3.5.1.6). Catalysed by beta-ureidopropionase: KNP414_02473; beta-ureidopropionase / N-carbamoyl-L-amino-acid hydrolase: KNP414_01444.
(4) New starting compound: Thymine => (R)-5,6-Dihydrothymine. (R)-5,6-Dihydrothymine + NAD+ <=> Thymine + NADH + H+ (R11026, EC 1.3.1.1). Catalysed by dihydropyrimidine dehydrogenase (NAD+) subunit PreT: KNP414_02474; dihydropyrimidine dehydrogenase (NAD+) subunit PreA: KNP414_02475.
(5) (R)-5,6-Dihydrothymine => (R)-3-Ureidoisobutyrate. (R)-5,6-Dihydrothymine + H2O <=> (R)-3-Ureidoisobutyrate (R03055, EC 3.5.2.2). Catalysed by dihydropyrimidinase: KNP414_02476.
(6) (R)-3-Ureidoisobutyrate => (R)-3-Amino-2-methylpropanoate. (R)-3-Ureidoisobutyrate + H2O <=> (R)-3-Amino-2-methylpropanoate + CO2 + Ammonia (R04666, EC 3.5.1.6). Catalysed by beta-ureidopropionase: KNP414_02473; beta-ureidopropionase / N-carbamoyl-L-amino-acid hydrolase: KNP414_01444.

[Further reactions]
3-Aminopropanal => beta-Alanine. 3-Aminopropanal + NAD+ + H2O <=> beta-Alanine + NADH + H+ (R00904, EC 1.2.1.3). Catalysed by aldehyde dehydrogenase (NAD+): dhaS (KNP414_02599), ywdH (KNP414_03414).
CoA + Apo-[acyl-carrier protein] => Acyl-carrier protein + Adenosine 3',5'-bisphosphate. CoA + Apo-[acyl-carrier protein] <=> Adenosine 3',5'-bisphosphate + Acyl-carrier protein (R01625, EC 2.7.8.7, 2.7.8.-). Catalysed by holo-[acyl-carrier protein] synthase: KNP414_00522; 4'-phosphopantetheinyl transferase: KNP414_03264, KNP414_01869.
Pyruvate => (S)-2-Acetolactate. (S)-2-Acetolactate + CO2 <=> 2 Pyruvate (R00226, EC 2.2.1.6). Catalysed by acetolactate synthase I/II/III large subunit: ilvB (KNP414_00738), ilvB2 (KNP414_03610), KNP414_02460, KNP414_02463; acetolactate synthase I/III small subunit: ilvH (KNP414_00739), KNP414_03611.
(S)-2-Acetolactate => (R)-2,3-Dihydroxy-3-methylbutanoate. (R)-2,3-Dihydroxy-3-methylbutanoate + NADP+ <=> (S)-2-Acetolactate + NADPH + H+ (R04439, EC 1.1.1.86). Catalysed by ketol-acid reductoisomerase: ilvC (KNP414_00740).
(R)-2,3-Dihydroxy-3-methylbutanoate => 3-Methyl-2-oxobutanoic acid. (R)-2,3-Dihydroxy-3-methylbutanoate <=> 3-Methyl-2-oxobutanoic acid + H2O (R04441, EC 4.2.1.9). Catalysed by dihydroxy-acid dehydratase: ilvD (KNP414_06774).
Pantetheine => Pantetheine 4'-phosphate. ATP + Pantetheine <=> ADP + Pantetheine 4'-phosphate (R02971, EC 2.7.1.33). Catalysed by type III pantothenate kinase: coaX.
N-((R)-Pantothenoyl)-L-cysteine => (R)-4'-Phosphopantothenoyl-L-cysteine. ATP + N-((R)-Pantothenoyl)-L-cysteine <=> ADP + (R)-4'-Phosphopantothenoyl-L-cysteine (R04391, EC 2.7.1.33). Catalysed by type III pantothenate kinase: coaX.

[Modules complete in this genome]
Valine/isoleucine biosynthesis, pyruvate => valine / 2-oxobutanoate => isoleucine (M00019)
Pyrimidine degradation, uracil => beta-alanine, thymine => 3-aminoisobutanoate (M00046)
Pantothenate biosynthesis, valine/L-aspartate => pantothenate (M00119)
Coenzyme A biosynthesis, pantothenate => CoA (M00120)
